Glutathione metabolism in Streptomyces abyssalis

Class: Sulfur metabolism. Proteins placed by automatic annotation (unreviewed entries).

Member: glutathione gamma-glutamate hydrolase (EC 3.4.19.13); gamma-glutamyltransferase (EC 2.3.2.2). Genes: AN215_03815 (A0A1E7JRY6)
  glutathione + H2O = L-cysteinylglycine + L-glutamate [RHEA:28807]
  an N-terminal (5-L-glutamyl)-[peptide] + an alpha-amino acid = 5-L-glutamyl amino acid + an N-terminal L-alpha-aminoacyl-[peptide] [RHEA:23904]
  an S-substituted glutathione + H2O = an S-substituted L-cysteinylglycine + L-glutamate [RHEA:59468]
